Organism: Acinetobacter amyesii. Proteins placed by automatic annotation (unreviewed entries).

Other members. Genes: B1202_12195 (A0A1T1GT60)

Pathway: nitrate reduction (assimilation) (nitrogen metabolism) in Acinetobacter amyesii.
